N(7)-methylguanine-tRNA biosynthesis in Psychromicrobium silvestre

Class: tRNA modification. Proteins placed by automatic annotation (unreviewed entries).

Member: tRNA (guanine(46)-N(7))-methyltransferase (EC 2.1.1.33). Genes: trmB (FHU41_001903, A0A7Y9LU54)
  guanosine(46) in tRNA + S-adenosyl-L-methionine = N(7)-methylguanosine(46) in tRNA + S-adenosyl-L-homocysteine [RHEA:42708]
